FMN biosynthesis in Helicobacter japonicus

Class: Cofactor biosynthesis. Proteins placed by automatic annotation (unreviewed entries).

Sub-pathway: FMN from riboflavin (ATP route)
Step 1 of 1: riboflavin kinase (EC 2.7.1.26); FAD synthase (EC 2.7.7.2). Genes: LS65_000090 (A0A4U8TRK2)
  riboflavin + ATP = FMN + ADP + H(+) [RHEA:14357]
  FMN + ATP + H(+) = FAD + diphosphate [RHEA:17237]
